Pathway: Teichoic acid biosynthesis - Paenibacillus aurantius
KEGG pathway paun00552
Organism: Paenibacillus aurantius (Prokaryotes > Bacteria > Bacilli > Paenibacillus)
Derived from the reference map by orthology, which does not show that the pathway is active here.
Class: Metabolism > Glycan biosynthesis and metabolism

Teichoic acids (TAs) are a class of cell surface glycopolymers found in the cell wall of Gram-positive bacteria. They are anionic polymers consisting of glycerol phosphate (GroP) or ribitol phosphate (RboP) repeat units linked by phosphodiester bonds. There are two types of teichoic acids: wall teichoic acid (WTA), which is attached to peptidoglycan by a disaccharide linkage unit, and lipoteichoic acid (LTA), which is attached to the plasma membrane by the Glc-DAG anchor. The repat units of both WTA and LTA may further be modified by glycosyl residues and/or D-alanine esters, generating structural variations.

Reactions:
  di-trans,poly-cis-Undecaprenyl diphosphate => di-trans,poly-cis-Undecaprenyl phosphate. di-trans,poly-cis-Undecaprenyl diphosphate + H2O <=> di-trans,poly-cis-Undecaprenyl phosphate + Orthophosphate (R05627, EC 3.6.1.27). Catalysed by undecaprenyl-diphosphatase: MJA45_15370, MJA45_20505; undecaprenyl-diphosphatase: MJA45_09320.
  UDP-N-acetyl-D-glucosamine + di-trans,poly-cis-Undecaprenyl phosphate => N-Acetyl-alpha-D-glucosaminyl-diphospho-ditrans,octacis-undecaprenol. UDP-N-acetyl-D-glucosamine + di-trans,poly-cis-Undecaprenyl phosphate <=> N-Acetyl-alpha-D-glucosaminyl-diphospho-ditrans,octacis-undecaprenol + UMP (R12859, EC 2.7.8.33). Catalysed by UDP-GlcNAc:undecaprenyl-phosphate/decaprenyl-phosphate GlcNAc-1-phosphate transferase: MJA45_00450.
  N-Acetyl-alpha-D-glucosaminyl-diphospho-ditrans,octacis-undecaprenol + UDP-N-acetyl-D-mannosamine => N-Acetyl-beta-D-mannosaminyl-(1->4)-N-acetyl-alpha-D-glucosaminyl-diphospho-ditrans,octacis-undecaprenol. UDP-N-acetyl-D-mannosamine + N-Acetyl-alpha-D-glucosaminyl-diphospho-ditrans,octacis-undecaprenol <=> N-Acetyl-beta-D-mannosaminyl-(1->4)-N-acetyl-alpha-D-glucosaminyl-diphospho-ditrans,octacis-undecaprenol + UDP (R06129, EC 2.4.1.187). Catalysed by N-acetylglucosaminyldiphosphoundecaprenol N-acetyl-beta-D-mannosaminyltransferase: MJA45_00445.
  UDP-N-acetyl-alpha-D-glucosamine => UDP-2-acetamido-4-dehydro-2,6-dideoxyglucose. UDP-N-acetyl-alpha-D-glucosamine <=> UDP-2-acetamido-4-dehydro-2,6-dideoxyglucose + H2O (R10266, EC 4.2.1.135). Catalysed by UDP-N-acetylglucosamine 4,6-dehydratase: MJA45_06595.
  UDP-D-glucose + 1,2-Diacyl-sn-glycerol => beta-Glc-DAG. UDP-D-glucose + 1,2-Diacyl-sn-glycerol <=> UDP + beta-Glc-DAG (R12898, EC 2.4.1.315). Catalysed by processive 1,2-diacylglycerol beta-glucosyltransferase: MJA45_11905, MJA45_23165, MJA45_23200.
  UDP-D-glucose + beta-Glc-DAG => Glc2-DAG. UDP-D-glucose + beta-Glc-DAG <=> UDP + Glc2-DAG (R12899, EC 2.4.1.315). Catalysed by processive 1,2-diacylglycerol beta-glucosyltransferase: MJA45_11905, MJA45_23165, MJA45_23200.

Other genes on the map:
  MJA45_03550: LCP family protein [K01005; EC 2.7.8.-]
  MJA45_22690: LCP family protein [K01005; EC 2.7.8.-]
